Gluconeogenesis in Anopheles gambiae

Class: Carbohydrate biosynthesis. Proteins placed by automatic annotation (unreviewed entries).

Member: fructose-bisphosphatase (EC 3.1.3.11). Genes: AGAP009173 (Q7PVV6)
  beta-D-fructose 1,6-bisphosphate + H2O = beta-D-fructose 6-phosphate + phosphate [RHEA:11064]
Member: triose-phosphate isomerase (EC 5.3.1.1). Genes: tpi (K7Z5U7), 1281542 (Q7PXW5)
  D-glyceraldehyde 3-phosphate = dihydroxyacetone phosphate [RHEA:18585]
Member: pyruvate carboxylase (EC 6.4.1.1). Genes: 1278483 (A7UUW7)
  hydrogencarbonate + pyruvate + ATP = oxaloacetate + ADP + phosphate + H(+) [RHEA:20844]
